# Protein biosynthesis > mRNA quality control

Organism: Aquilegia oxysepala
Source: MapMan bin assignment (PLAZA 5.0)

Protein biosynthesis > mRNA quality control > Exon Junction complex (EJC) (18):
Aqoxy91s002, Aqoxy109s002, Aqoxy1G01483, Aqoxy3G01908, Aqoxy6G00535_Aqoxy6G00536, Aqoxy109s003, Aqoxy91s003, Aqoxy5G02481, Aqoxy6G00151, Aqoxy7G01818, Aqoxy2G02310, Aqoxy3G01911, Aqoxy7G03776, Aqoxy3G01910, Aqoxy6G00105, Aqoxy4G00058, Aqoxy2G00229, Aqoxy3G01907

Protein biosynthesis > mRNA quality control > NMD Nonsense-Mediated Decay (14):
Aqoxy1G01103, Aqoxy298s003, Aqoxy2G00385, Aqoxy3G02101, Aqoxy3G02561, Aqoxy3G02712, Aqoxy5G00852, Aqoxy5G04055, Aqoxy6G00143, Aqoxy6G00484, Aqoxy6G00945, Aqoxy6G01538, Aqoxy7G03263, Aqoxy7G03280

Protein biosynthesis > mRNA quality control > NGD No-Go Decay (9):
Aqoxy2G00490, Aqoxy2G02628, Aqoxy2G04101, Aqoxy4G02167, Aqoxy5G00402, Aqoxy5G04385, Aqoxy6G02767, Aqoxy7G00564, Aqoxy7G02538

Identifier: 17.3
Parent bin: Protein biosynthesis
Child terms with annotated genes: Protein biosynthesis > mRNA quality control > Exon Junction complex (EJC) (18); Protein biosynthesis > mRNA quality control > NMD Nonsense-Mediated Decay (14); Protein biosynthesis > mRNA quality control > NGD No-Go Decay (9)
